mRNA surveillance pathway - Tremella mesenterica
KEGG pathway tms03015
Organism: Tremella mesenterica (Eukaryotes > Fungi > Basidiomycetes > Tremellomycetes)
Derived from the reference map by orthology, which does not show that the pathway is active here.
Class: Genetic Information Processing > Translation

Interactions and regulation (reference wiring, genes placed by orthology)
  TREMEDRAFT_43823 [NCBP1] binds TREMEDRAFT_18663 [NCBP2].
  TREMEDRAFT_45306 [CLP1] binds TREMEDRAFT_13756 [PCF11].
  The complex of TREMEDRAFT_58484 [FIP1L1] + TREMEDRAFT_44189 [CPSF3] + TREMEDRAFT_67471 [CPSF2] + TREMEDRAFT_70300 [CPSF1] + TREMEDRAFT_68721 [CPSF4]/TREMEDRAFT_73988 [CPSF4] binds the complex of TREMEDRAFT_31214 [PFS2] + TREMEDRAFT_58881 [WDR82] + TREMEDRAFT_67411 [MPE1] + TREMEDRAFT_30754 [PPP1C]/TREMEDRAFT_73911 [PPP1C] + TREMEDRAFT_26308 [SSU72].
  TREMEDRAFT_36536 [NXF] binds TREMEDRAFT_67132 [NXT1_2].
  TREMEDRAFT_74647 [SYMPK] binds the complex of TREMEDRAFT_71583 [CSTF2] + TREMEDRAFT_73949 [CSTF3].
  TREMEDRAFT_74094 [MSI] binds TREMEDRAFT_40410 [PABPC].
  TREMEDRAFT_67027 [ETF1] binds the complex of TREMEDRAFT_35522 [UPF2] + TREMEDRAFT_60453 [UPF3].
  The complex of TREMEDRAFT_35522 [UPF2] + TREMEDRAFT_60453 [UPF3] binds TREMEDRAFT_74837 [ERF3].
  TREMEDRAFT_74837 [ERF3] binds TREMEDRAFT_40410 [PABPC].
  TREMEDRAFT_71549 [HBS1] binds TREMEDRAFT_70401 [PELO].

Genes
  TREMEDRAFT_43823: hypothetical protein [K12882]
  TREMEDRAFT_18663: hypothetical protein [K12883]
  TREMEDRAFT_60453: hypothetical protein [K14328]
  TREMEDRAFT_25312: hypothetical protein [K12876]
  TREMEDRAFT_31776: hypothetical protein [K12877]
  TREMEDRAFT_57751: hypothetical protein [K13025; EC 5.6.2.7]
  TREMEDRAFT_67635: hypothetical protein [K14324]
  TREMEDRAFT_72897: hypothetical protein [K14325]
  TREMEDRAFT_57251: hypothetical protein [K12881]
  TREMEDRAFT_66724: hypothetical protein [K12881]
  TREMEDRAFT_72673: hypothetical protein [K18655; EC 5.6.2.7]
  TREMEDRAFT_60073: hypothetical protein [K18723]
  TREMEDRAFT_36536: hypothetical protein [K14284]
  TREMEDRAFT_67132: hypothetical protein [K14285]
  TREMEDRAFT_73647: hypothetical protein [K12812; EC 5.6.2.7]
  TREMEDRAFT_74585: hypothetical protein [K14294]
  TREMEDRAFT_73795: hypothetical protein [K13171]
  TREMEDRAFT_71716: hypothetical protein [K00565; EC 2.1.1.56]
  TREMEDRAFT_43661: hypothetical protein [K14396]
  TREMEDRAFT_63582: hypothetical protein [K14397]
  TREMEDRAFT_67196: hypothetical protein [K14376; EC 2.7.7.19]
  TREMEDRAFT_45306: hypothetical protein [K14399; EC 2.7.1.78]
  TREMEDRAFT_13756: hypothetical protein [K14400]
  TREMEDRAFT_70300: hypothetical protein [K14401]
  TREMEDRAFT_67471: hypothetical protein [K14402]
  TREMEDRAFT_44189: hypothetical protein [K14403; EC 3.1.27.-]
  TREMEDRAFT_68721: hypothetical protein [K14404]
  TREMEDRAFT_73988: hypothetical protein [K14404]
  TREMEDRAFT_58484: hypothetical protein [K14405]
  TREMEDRAFT_67411: hypothetical protein [K15541]
  TREMEDRAFT_31214: hypothetical protein [K15542]
  TREMEDRAFT_58881: hypothetical protein [K14962]
  TREMEDRAFT_30754: hypothetical protein [K06269; EC 3.1.3.16]
  TREMEDRAFT_73911: hypothetical protein [K06269; EC 3.1.3.16]
  TREMEDRAFT_26308: hypothetical protein [K15544; EC 3.1.3.16]
  TREMEDRAFT_71583: hypothetical protein [K14407]
  TREMEDRAFT_73949: hypothetical protein [K14408]
  TREMEDRAFT_74647: hypothetical protein [K06100]
  TREMEDRAFT_74094: hypothetical protein [K14411]
  TREMEDRAFT_40410: hypothetical protein [K13126]
  TREMEDRAFT_67027: hypothetical protein [K03265]
  TREMEDRAFT_74837: hypothetical protein [K03267]
  TREMEDRAFT_35522: hypothetical protein [K14327]
  TREMEDRAFT_74197: hypothetical protein [K04382; EC 3.1.3.16]
  TREMEDRAFT_41828: hypothetical protein [K03456]
  TREMEDRAFT_46114: hypothetical protein [K04354]
  TREMEDRAFT_74766: hypothetical protein [K11584]
  TREMEDRAFT_71549: hypothetical protein [K14416]
  TREMEDRAFT_70401: hypothetical protein [K06965]
